One subsystem of Gut microbiome atlas model msp_0967, a genome-scale metabolic model of unclassified Sutterella (metagenomic species pangenome msp_0967): 4 reactions.
The model file names no subsystems; reactions are grouped by the subsystem or pathway that their identifiers have in BiGG, VMH, KEGG or MetaCyc, so a group may be only a fragment of its pathway.

1. (S)-malate:NAD+ oxidoreductase, EC 1.1.1.37
   NAD + L-Malate <=> NADH + Oxaloacetate + H+  (cytosol)

2. (S)-Malate hydro-lyase, EC 4.2.1.2
   L-Malate <=> H2O + Fumarate  (cytosol)

3. Succinate:ubiquinone oxidoreductase, EC 1.3.5.1
   Succinate + Q <=> Fumarate + QH2  (cytosol)

4. 2-oxoglutarate:ferredoxin oxidoreductase (decarboxylating), EC 1.2.7.3
   CoA + 2-Oxoglutarate + 2 Oxidizedferredoxin => CO2 + 2 H+ + Succinyl-CoA + 2 Reducedferredoxin  (cytosol)

Subsystem: Citrate cycle (TCA cycle)